Acetyl-CoA biosynthesis in Amedibacterium intestinale

Class: Metabolic intermediate biosynthesis. Proteins placed by automatic annotation (unreviewed entries).

Sub-pathway: acetyl-CoA from acetate
Step 1 of 2: acetate kinase (EC 2.7.2.1). Genes: ackA (Aargi30884_03890, A0A6N4TEA3)
  acetate + ATP = acetyl phosphate + ADP [RHEA:11352]
